Pyrimidine metabolism - Ursus arctos (brown bear)
KEGG pathway uah00240
Organism: Ursus arctos (brown bear) (Eukaryotes > Animals > Mammals > Carnivora)
Derived from the reference map by orthology, which does not show that the pathway is active here.
Class: Metabolism > Nucleotide metabolism

Pyrimidine degradation, uracil => beta-alanine, thymine => 3-aminoisobutanoate (module M00046, complete in this genome):
Step 1: Uracil <=> 5,6-Dihydrouracil. 5,6-Dihydrouracil + NADP+ <=> Uracil + NADPH + H+ (R00978, EC 1.3.1.2). Catalysed by dihydropyrimidine dehydrogenase (NADP+): DPYD (113254371).
Step 2: 5,6-Dihydrouracil <=> 3-Ureidopropionate. 5,6-Dihydrouracil + H2O <=> 3-Ureidopropionate (R02269, EC 3.5.2.2). Catalysed by dihydropyrimidinase: DPYS (113252841).
Step 3: 3-Ureidopropionate => beta-Alanine. 3-Ureidopropionate + H2O <=> beta-Alanine + CO2 + Ammonia (R00905, EC 3.5.1.6). Catalysed by beta-ureidopropionase: UPB1 (113247065).
Step 4: New starting compound: Thymine <=> (R)-5,6-Dihydrothymine. (R)-5,6-Dihydrothymine + NADP+ <=> Thymine + NADPH + H+ (R01415, EC 1.3.1.2). Catalysed by dihydropyrimidine dehydrogenase (NADP+): DPYD.
Step 5: (R)-5,6-Dihydrothymine <=> (R)-3-Ureidoisobutyrate. (R)-5,6-Dihydrothymine + H2O <=> (R)-3-Ureidoisobutyrate (R03055, EC 3.5.2.2). Catalysed by dihydropyrimidinase: DPYS.
Step 6: (R)-3-Ureidoisobutyrate => (R)-3-Amino-2-methylpropanoate. (R)-3-Ureidoisobutyrate + H2O <=> (R)-3-Amino-2-methylpropanoate + CO2 + Ammonia (R04666, EC 3.5.1.6). Catalysed by beta-ureidopropionase: UPB1.

Pyrimidine deoxyribonucleotide biosynthesis, UDP => dTTP (module M00938, complete in this genome):
Step 1: UDP => dUDP. dUDP + Thioredoxin disulfide + H2O <=> Thioredoxin + UDP (R02018, EC 1.17.4.1). Catalysed by ribonucleoside-diphosphate reductase subunit M1: RRM1 (113269248); ribonucleoside-diphosphate reductase subunit M2: RRM2B (113252861), RRM2 (113269810).
Step 2: dUDP <=> dUTP. ATP + dUDP <=> ADP + dUTP (R02331, EC 2.7.4.6). Catalysed by nucleoside-diphosphate kinase: NME2 (113265641), NME1 (113265643), NME4 (113245373), NME7 (113262864), NME3 (113245121), NME6 (113256827); adenylate/nucleoside-diphosphate kinase: AK9 (113264689).
Step 3: dUTP => dUMP. dUTP + H2O <=> dUMP + Diphosphate (R02100, EC 3.6.1.23). Catalysed by dUTP diphosphatase: DUT (113269589).
Step 4: dUMP => dTMP. dUMP + 5,10-Methylenetetrahydrofolate <=> Dihydrofolate + dTMP (R02101, EC 2.1.1.45). Catalysed by thymidylate synthase: TYMS (113253260).
Step 5: dTMP => dTDP. ATP + dTMP <=> ADP + dTDP (R02094, EC 2.7.4.9). Catalysed by dTMP kinase: DTYMK (113249301).
Step 6: dTDP <=> dTTP. ATP + dTDP <=> ADP + dTTP (R02093, EC 2.7.4.6). Catalysed by nucleoside-diphosphate kinase: NME2, NME1, NME4, NME7, NME3, NME6; adenylate/nucleoside-diphosphate kinase: AK9.

Pyrimidine ribonucleotide biosynthesis, UMP => UDP/UTP,CDP/CTP (module M00052, complete in this genome):
Step 1: UMP <=> UDP. ATP + UMP <=> ADP + UDP (R00158, EC 2.7.4.14). Catalysed by UMP-CMP kinase: CMPK1 (113254705); UMP-CMP kinase 2, mitochondrial: CMPK2 (113269399).
Step 2: UDP <=> UTP. ATP + UDP <=> ADP + UTP (R00156, EC 2.7.4.6). Catalysed by nucleoside-diphosphate kinase: NME2, NME1, NME4, NME7, NME3, NME6; adenylate/nucleoside-diphosphate kinase: AK9.
Step 3: UTP => CTP. ATP + UTP + Ammonia <=> ADP + Orthophosphate + CTP (R00571, EC 6.3.4.2). Catalysed by CTP synthase: CTPS2 (113242270), CTPS1 (113254822). Alternatively: ATP + UTP + L-Glutamine + H2O <=> ADP + Orthophosphate + CTP + L-Glutamate (R00573, EC 6.3.4.2). Catalysed by CTP synthase: CTPS2, CTPS1.
Step 4: CTP <=> CDP. ATP + CDP <=> ADP + CTP (R00570, EC 2.7.4.6). Catalysed by nucleoside-diphosphate kinase: NME2, NME1, NME4, NME7, NME3, NME6; adenylate/nucleoside-diphosphate kinase: AK9.

Deoxyribonucleotide biosynthesis, ADP/GDP/CDP/UDP => dATP/dGTP/dCTP/dUTP (module M00053, complete in this genome):
Step 1: ADP => dADP. dADP + Thioredoxin disulfide + H2O <=> Thioredoxin + ADP (R02017, EC 1.17.4.1). Catalysed by ribonucleoside-diphosphate reductase subunit M1: RRM1; ribonucleoside-diphosphate reductase subunit M2: RRM2B, RRM2.
Step 2: dADP => dATP. ATP + dADP <=> ADP + dATP (R01137, EC 2.7.4.6). Catalysed by nucleoside-diphosphate kinase: NME2, NME1, NME4, NME7, NME3, NME6; adenylate/nucleoside-diphosphate kinase: AK9.
Step 3: New starting compound: GDP => dGDP. dGDP + Thioredoxin disulfide + H2O <=> GDP + Thioredoxin (R02019, EC 1.17.4.1). Catalysed by ribonucleoside-diphosphate reductase subunit M1: RRM1; ribonucleoside-diphosphate reductase subunit M2: RRM2B, RRM2.
Step 4: dGDP => dGTP. ATP + dGDP <=> ADP + dGTP (R01857, EC 2.7.4.6). Catalysed by nucleoside-diphosphate kinase: NME2, NME1, NME4, NME7, NME3, NME6; adenylate/nucleoside-diphosphate kinase: AK9.
Step 5: New starting compound: CDP => dCDP. dCDP + Thioredoxin disulfide + H2O <=> Thioredoxin + CDP (R02024, EC 1.17.4.1). Catalysed by ribonucleoside-diphosphate reductase subunit M1: RRM1; ribonucleoside-diphosphate reductase subunit M2: RRM2B, RRM2.
Step 6: dCDP <=> dCTP. ATP + dCDP <=> ADP + dCTP (R02326, EC 2.7.4.6). Catalysed by nucleoside-diphosphate kinase: NME2, NME1, NME4, NME7, NME3, NME6; adenylate/nucleoside-diphosphate kinase: AK9.
Step 7: New starting compound: UDP => dUDP. Reaction R02018 (RRM1, RRM2B, RRM2), as in step 1 of module M00938.
Step 8: dUDP <=> dUTP. Reaction R02331 (NME2, NME1, NME4, NME7, NME3, NME6, AK9), as in step 2 of module M00938.

De novo pyrimidine biosynthesis, glutamine (+ PRPP) => UMP (module M00051, partly present):
Step 1: L-Glutamine => Carbamoyl phosphate. 2 ATP + L-Glutamine + HCO3- + H2O <=> 2 ADP + Orthophosphate + L-Glutamate + Carbamoyl phosphate (R00575, EC 6.3.5.5). Catalysed by carbamoyl-phosphate synthase / aspartate carbamoyltransferase / dihydroorotase: CAD (113271052).
Step 2: Carbamoyl phosphate => N-Carbamoyl-L-aspartate. Carbamoyl phosphate + L-Aspartate <=> Orthophosphate + N-Carbamoyl-L-aspartate (R01397, EC 2.1.3.2). Catalysed by carbamoyl-phosphate synthase / aspartate carbamoyltransferase / dihydroorotase: CAD.
Step 3: N-Carbamoyl-L-aspartate <=> (S)-Dihydroorotate. (S)-Dihydroorotate + H2O <=> N-Carbamoyl-L-aspartate (R01993, EC 3.5.2.3). Catalysed by carbamoyl-phosphate synthase / aspartate carbamoyltransferase / dihydroorotase: CAD.
Step 4: (S)-Dihydroorotate <=> Orotate. (S)-Dihydroorotate + Quinone <=> Orotate + Hydroquinone (R01868, EC 1.3.5.2). Catalysed by dihydroorotate dehydrogenase: DHODH (113252450).
Step 5: Orotate + 5-Phospho-alpha-D-ribose 1-diphosphate <=> Orotidine 5'-phosphate. Orotidine 5'-phosphate + Diphosphate <=> Orotate + 5-Phospho-alpha-D-ribose 1-diphosphate (R01870, EC 2.4.2.10). Catalysed by uridine monophosphate synthetase: UMPS (113252494).
Step 6: Orotidine 5'-phosphate => UMP. Orotidine 5'-phosphate <=> UMP + CO2 (R00965, EC 4.1.1.23). Catalysed by uridine monophosphate synthetase: UMPS.

Further reactions:
UMP => Uridine. UMP + H2O <=> Uridine + Orthophosphate (R00963, EC 3.1.3.5). Catalysed by 5'-nucleotidase: NT5M (113271305), NT5C1A (113268245), NT5C1B (113270176), NT5C2 (113251884), NT5C (113244644); 5'-nucleotidase: NT5E (113261050).
Uridine => UMP. ATP + Uridine <=> ADP + UMP (R00964, EC 2.7.1.48). Catalysed by uridine kinase: UCKL1 (113258827), UCK2 (113268697), UCK1 (113266535).
Uridine => UMP. UTP + Uridine <=> UDP + UMP (R00967). Catalysed by uridine kinase: UCKL1, UCK2, UCK1.
Uridine => UMP. GTP + Uridine <=> GDP + UMP (R00968, EC 2.7.1.48). Catalysed by uridine kinase: UCKL1, UCK2, UCK1.
Uridine => UMP. ITP + Uridine <=> IDP + UMP (R00970). Catalysed by uridine kinase: UCKL1, UCK2, UCK1.
Uridine <=> Uracil. Uridine + Orthophosphate <=> Uracil + alpha-D-Ribose 1-phosphate (R01876, EC 2.4.2.3). Catalysed by uridine phosphorylase: UPP1 (113257622).
Uridine => UMP. dGTP + Uridine <=> dGDP + UMP (R01880). Catalysed by uridine kinase: UCKL1, UCK2, UCK1.
Uridine => UMP. dTTP + Uridine <=> dTDP + UMP (R02097). Catalysed by uridine kinase: UCKL1, UCK2, UCK1.
Uridine => UMP. dCTP + Uridine <=> dCDP + UMP (R02327). Catalysed by uridine kinase: UCKL1, UCK2, UCK1.
Uridine => UMP. dUTP + Uridine <=> dUDP + UMP (R02332). Catalysed by uridine kinase: UCKL1, UCK2, UCK1.
UDP => UMP. UDP + H2O <=> UMP + Orthophosphate (R00155, EC 3.6.1.5, 3.6.1.6). Catalysed by apyrase: ENTPD8 (113248440), ENTPD1 (113251758), ENTPD3 (113253806); ectonucleoside triphosphate diphosphohydrolase 5/6: ENTPD5 (113270347); ectonucleoside triphosphate diphosphohydrolase 4: ENTPD4 (113269982).
dUMP => dUDP. ATP + dUMP <=> ADP + dUDP (R02098, EC 2.7.4.9). Catalysed by dTMP kinase: DTYMK.
dUMP => Deoxyuridine. dUMP + H2O <=> Deoxyuridine + Orthophosphate (R02102, EC 3.1.3.5, 3.1.3.89). Catalysed by 5'-nucleotidase: NT5M, NT5C1A, NT5C1B, NT5C2, NT5C; 5'-deoxynucleotidase: HDDC2 (113259412); 5'-nucleotidase: NT5E.
Deoxyuridine => dUMP. ATP + Deoxyuridine <=> ADP + dUMP (R02099, EC 2.7.1.21). Catalysed by thymidine kinase: TK1 (113244571), TK2 (113252325).
Deoxyuridine <=> Uracil. Deoxyuridine + Orthophosphate <=> Uracil + 2-Deoxy-D-ribose 1-phosphate (R02484, EC 2.4.2.3). Catalysed by uridine phosphorylase: UPP1.
dTMP => Thymidine. dTMP + H2O <=> Thymidine + Orthophosphate (R01569, EC 3.1.3.5, 3.1.3.89). Catalysed by 5'-nucleotidase: NT5M, NT5C1A, NT5C1B, NT5C2, NT5C; 5'-deoxynucleotidase: HDDC2; 5'-nucleotidase: NT5E.
Thymidine => dTMP. ATP + Thymidine <=> ADP + dTMP (R01567, EC 2.7.1.21). Catalysed by thymidine kinase: TK1, TK2.
dTDP => dTMP. dTDP + H2O <=> dTMP + Orthophosphate (R02092, EC 3.6.1.5). Catalysed by apyrase: ENTPD8, ENTPD1, ENTPD3.
dTTP => dTDP. dTTP + H2O <=> dTDP + Orthophosphate (R02095, EC 3.6.1.5). Catalysed by apyrase: ENTPD8, ENTPD1, ENTPD3.
dTTP => dTMP. dTTP + H2O <=> dTMP + Diphosphate (R11323, EC 3.6.1.9, 3.6.1.-). Catalysed by ectonucleotide pyrophosphatase/phosphodiesterase family member 1/3: ENPP3 (113259449), ENPP1 (113259450); putative bifunctional nucleoside triphosphate pyrophosphatase / methyltransferase: 113240811.
UTP => UDP. UTP + H2O <=> UDP + Orthophosphate (R00159, EC 3.6.1.5). Catalysed by apyrase: ENTPD8, ENTPD1, ENTPD3.
UTP => UMP. UTP + H2O <=> UMP + Diphosphate (R00662, EC 3.6.1.9, 3.6.1.-). Catalysed by ectonucleotide pyrophosphatase/phosphodiesterase family member 1/3: ENPP3, ENPP1; putative bifunctional nucleoside triphosphate pyrophosphatase / methyltransferase: 113240811.
CTP => CMP. CTP + H2O <=> CMP + Diphosphate (R00515, EC 3.6.1.9, 3.6.1.-). Catalysed by ectonucleotide pyrophosphatase/phosphodiesterase family member 1/3: ENPP3, ENPP1; putative bifunctional nucleoside triphosphate pyrophosphatase / methyltransferase: 113240811.
Cytidine => CMP. ATP + Cytidine <=> ADP + CMP (R00513, EC 2.7.1.48). Catalysed by uridine kinase: UCKL1, UCK2, UCK1.
CMP => Cytidine. CMP + H2O <=> Cytidine + Orthophosphate (R00511, EC 3.1.3.5, 3.1.3.91). Catalysed by 5'-nucleotidase: NT5M, NT5C1A, NT5C1B, NT5C2, NT5C; 5'-nucleotidase: NT5E; 7-methylguanosine nucleotidase: NT5C3A (113262512), NT5C3B (113265444).
Cytidine => CMP. UTP + Cytidine <=> UDP + CMP (R00516). Catalysed by uridine kinase: UCKL1, UCK2, UCK1.
CMP <=> CDP. ATP + CMP <=> ADP + CDP (R00512, EC 2.7.4.14). Catalysed by UMP-CMP kinase: CMPK1; UMP-CMP kinase 2, mitochondrial: CMPK2.
CDP => CMP. CDP + H2O <=> CMP + Orthophosphate (R00514, EC 3.6.1.5). Catalysed by apyrase: ENTPD8, ENTPD1, ENTPD3.
dCTP => dCMP. dCTP + H2O <=> dCMP + Diphosphate (R01668, EC 3.6.1.12). Catalysed by dCTP diphosphatase: DCTPP1 (113267679).
dCMP => dUMP. dCMP + H2O <=> dUMP + Ammonia (R01663, EC 3.5.4.12). Catalysed by dCMP deaminase: DCTD (113262239).
dCMP => Deoxycytidine. dCMP + H2O <=> Deoxycytidine + Orthophosphate (R01664, EC 3.1.3.5, 3.1.3.89). Catalysed by 5'-nucleotidase: NT5M, NT5C1A, NT5C1B, NT5C2, NT5C; 5'-deoxynucleotidase: HDDC2; 5'-nucleotidase: NT5E.
Deoxycytidine => dCMP. ATP + Deoxycytidine <=> ADP + dCMP (R01666, EC 2.7.1.74). Catalysed by deoxycitidine/deoxyadenosine/deoxyguanosine kinase: DCK (113263298).
dCMP <=> dCDP. ATP + dCMP <=> ADP + dCDP (R01665, EC 2.7.4.14). Catalysed by UMP-CMP kinase: CMPK1; UMP-CMP kinase 2, mitochondrial: CMPK2.
2'-Deoxy-5-hydroxymethylcytidine-5'-diphosphate => 2'-Deoxy-5-hydroxymethylcytidine-5'-triphosphate. 2'-Deoxy-5-hydroxymethylcytidine-5'-diphosphate + ATP <=> 2'-Deoxy-5-hydroxymethylcytidine-5'-triphosphate + ADP (R00139, EC 2.7.4.6). Catalysed by nucleoside-diphosphate kinase: NME2, NME1, NME4, NME7, NME3, NME6.
Deoxycytidine => Deoxyuridine. Deoxycytidine + H2O <=> Deoxyuridine + Ammonia (R02485, EC 3.5.4.5). Catalysed by cytidine deaminase: CDA (113268562).
Cytidine => CMP. GTP + Cytidine <=> GDP + CMP (R00517, EC 2.7.1.48). Catalysed by uridine kinase: UCKL1, UCK2, UCK1.
Cytidine => CMP. dATP + Cytidine <=> dADP + CMP (R01548). Catalysed by uridine kinase: UCKL1, UCK2, UCK1.
Cytidine => Uridine. Cytidine + H2O <=> Uridine + Ammonia (R01878, EC 3.5.4.5). Catalysed by cytidine deaminase: CDA.
Cytidine => CMP. dGTP + Cytidine <=> dGDP + CMP (R02091). Catalysed by uridine kinase: UCKL1, UCK2, UCK1.
Cytidine => CMP. dCTP + Cytidine <=> dCDP + CMP (R02371). Catalysed by uridine kinase: UCKL1, UCK2, UCK1.
Cytidine => CMP. dUTP + Cytidine <=> dUDP + CMP (R02372). Catalysed by uridine kinase: UCKL1, UCK2, UCK1.
CTP => CDP. CTP + H2O <=> CDP + Orthophosphate (R00569, EC 3.6.1.5). Catalysed by apyrase: ENTPD8, ENTPD1, ENTPD3.
P1,P4-Bis(5'-uridyl) tetraphosphate => UTP. P1,P4-Bis(5'-uridyl) tetraphosphate + H2O <=> UTP + UMP (R00969, EC 3.6.1.17). Catalysed by bis(5'-nucleosidyl)-tetraphosphatase: NUDT2 (113260512).

Compounds on the reference map, across all species:
UDP; DNA; RNA; CMP; CTP; L-Glutamine; UTP; Urea; beta-Alanine; UMP; Uracil; CDP; 5-Phospho-alpha-D-ribose 1-diphosphate; Carbamoyl phosphate; Thymine; Thymidine; 3-Oxopropanoate; dCMP; Orotate; Uridine; (S)-Dihydroorotate; dTDP; dTMP; dUMP; Cytosine; Malonate; 5,6-Dihydrouracil; N-Carbamoyl-L-aspartate; dCTP; dTTP; dUTP; Cytidine; Deoxyuridine; 2-Deoxy-D-ribose 1-phosphate; dCDP; Barbiturate; Deoxycytidine; 3',5'-Cyclic CMP; 3-Hydroxypropanoate; Orotidine 5'-phosphate; Pseudouridine 5'-phosphate; (R)-3-Amino-2-methylpropanoate; dUDP; 3'-UMP; Carbamate; Pseudouridine; Methylmalonate; 2',3'-Cyclic CMP; 2',3'-Cyclic UMP; 5-Methylcytosine; 3-Ureidopropionate; 5-Hydroxymethyldeoxycytidylate; 5-Methylbarbiturate; 3'-CMP; P1,P4-Bis(5'-uridyl) tetraphosphate; 2'-Deoxy-5-hydroxymethylcytidine-5'-diphosphate; 2'-Deoxy-5-hydroxymethylcytidine-5'-triphosphate; 3-Oxo-3-ureidopropanoate; (Z)-3-Ureidoacrylate peracid; (Z)-3-Peroxyaminoacrylate; Aminoacrylate; Ureidoacrylate; 3-Oxo-3-ureidoisobutyrate; (R)-5,6-Dihydrothymine; (R)-3-Ureidoisobutyrate; 3',5'-Cyclic UMP

Modules complete in this genome:
Pyrimidine degradation, uracil => beta-alanine, thymine => 3-aminoisobutanoate (M00046)
Pyrimidine ribonucleotide biosynthesis, UMP => UDP/UTP,CDP/CTP (M00052)
Deoxyribonucleotide biosynthesis, ADP/GDP/CDP/UDP => dATP/dGTP/dCTP/dUTP (M00053)
Pyrimidine deoxyribonucleotide biosynthesis, UDP => dTTP (M00938)

Related pathways:
Pentose phosphate pathway; Arginine biosynthesis; Alanine, aspartate and glutamate metabolism; Valine, leucine and isoleucine degradation; beta-Alanine metabolism
